Organism: Homo sapiens
Modification: phosphorylation
Evidence: text mining, prediction, high-throughput screens or automatic expansion of pathway diagrams; not curated as such by hand; the effect may be indirect

Proteins and sites reported downstream:
1. PPP1R1B: Thr34 [REACH; PMID 22342812]

Upstream protein: MC4R
Protein name: Melanocortin receptor 4